Pathway: Biotin metabolism - Thioclava nitratireducens
KEGG pathway thw00780
Organism: Thioclava nitratireducens (Prokaryotes > Bacteria > Alphaproteobacteria > Thioclava)
Derived from the reference map by orthology, which does not show that the pathway is active here.
Class: Metabolism > Metabolism of cofactors and vitamins

Biotin (vitamin H or vitamin B7) is the essential cofactor of biotin-dependent carboxylases, such as pyruvate carboxylase and acetyl-CoA carboxylase. Mammals cannot synthesize biotin, while in bacteria, fungi, and plants it is synthesized from pimelate thioester through different pathways. In E. coli and many organisms, pimelate thioester is derived from malonyl-ACP. The pathway starts with the methylation to malonyl-ACP methyl ester, followed by the fatty acid chain elongation cycle to form pimeloyl-ACP methyl ester, which is then demethylated to form pimeloyl-ACP. Pimeloyl-ACP is converted to biotin through the final four steps in the biotin bicyclic ring assembly, which are conserved among biotin-producing organisms. In B. subtilis, biotin is derived from pimeloyl-ACP formed by oxidative cleavage of long-chain acyl-ACPs. Some bacteria synthesize biotin from pimeloyl-CoA derived from pimelate. Biotin is covalently attached to biotin-dependent carboxylase by biotin protein ligase, also known as holocarboxylase synthase in mammals, to form an active holocarboxylase. After degradation of the biotinylated carboxylase into biocytin, it is further degraded by biotinidase to release free biotin, which is recycled in holocarboxylase synthesis. Biotin is catabolized by beta-oxidation of the valeric acid side chain or oxidation of sulfur in the heterocyclic ring.

Pimeloyl-ACP biosynthesis, BioC-BioH pathway, malonyl-ACP => pimeloyl-ACP (module M00572, complete in this genome)
1. Malonyl-[acyl-carrier protein] => Malonyl-[acp] methyl ester. S-Adenosyl-L-methionine + Malonyl-[acyl-carrier protein] <=> S-Adenosyl-L-homocysteine + Malonyl-[acp] methyl ester (R09543, EC 2.1.1.197). Catalysed by malonyl-CoA O-methyltransferase: BMG03_04365.
2. Malonyl-[acp] methyl ester => 3-Ketoglutaryl-[acp] methyl ester. Malonyl-[acp] methyl ester + Malonyl-[acyl-carrier protein] <=> 3-Ketoglutaryl-[acp] methyl ester + CO2 + Acyl-carrier protein (R10115, EC 2.3.1.179, 2.3.1.41). Catalysed by 3-oxoacyl-[acyl-carrier-protein] synthase I: BMG03_14875; 3-oxoacyl-[acyl-carrier-protein] synthase II: BMG03_12175.
3. 3-Ketoglutaryl-[acp] methyl ester => 3-Hydroxyglutaryl-[acp] methyl ester. 3-Ketoglutaryl-[acp] methyl ester + NADPH + H+ <=> 3-Hydroxyglutaryl-[acp] methyl ester + NADP+ (R10116, EC 1.1.1.100). Catalysed by 3-oxoacyl-[acyl-carrier protein] reductase: fabG (BMG03_02940), BMG03_09905, BMG03_12195, BMG03_12710, BMG03_15160.
4. 3-Hydroxyglutaryl-[acp] methyl ester => Enoylglutaryl-[acp] methyl ester. 3-Hydroxyglutaryl-[acp] methyl ester <=> Enoylglutaryl-[acp] methyl ester + H2O (R10117, EC 4.2.1.59). Catalysed by 3-hydroxyacyl-[acyl-carrier-protein] dehydratase: BMG03_11315.
5. Enoylglutaryl-[acp] methyl ester => Glutaryl-[acp] methyl ester. Enoylglutaryl-[acp] methyl ester + NADPH + H+ <=> Glutaryl-[acp] methyl ester + NADP+ (R10118, EC 1.3.1.10). Catalysed by enoyl-[acyl-carrier protein] reductase I: BMG03_14280, BMG03_14880.
6. Glutaryl-[acp] methyl ester => 3-Ketopimeloyl-[acp] methyl ester. Glutaryl-[acp] methyl ester + Malonyl-[acyl-carrier protein] <=> 3-Ketopimeloyl-[acp] methyl ester + CO2 + Acyl-carrier protein (R10119, EC 2.3.1.179, 2.3.1.41). Catalysed by 3-oxoacyl-[acyl-carrier-protein] synthase I: BMG03_14875; 3-oxoacyl-[acyl-carrier-protein] synthase II: BMG03_12175.
7. 3-Ketopimeloyl-[acp] methyl ester => 3-Hydroxypimeloyl-[acp] methyl ester. 3-Ketopimeloyl-[acp] methyl ester + NADPH + H+ <=> 3-Hydroxypimeloyl-[acp] methyl ester + NADP+ (R10120, EC 1.1.1.100). Catalysed by 3-oxoacyl-[acyl-carrier protein] reductase: fabG, BMG03_09905, BMG03_12195, BMG03_12710, BMG03_15160.
8. 3-Hydroxypimeloyl-[acp] methyl ester => Enoylpimeloyl-[acp] methyl ester. 3-Hydroxypimeloyl-[acp] methyl ester <=> Enoylpimeloyl-[acp] methyl ester + H2O (R10121, EC 4.2.1.59). Catalysed by 3-hydroxyacyl-[acyl-carrier-protein] dehydratase: BMG03_11315.
9. Enoylpimeloyl-[acp] methyl ester => Pimeloyl-[acyl-carrier protein] methyl ester. Enoylpimeloyl-[acp] methyl ester + NADPH + H+ <=> Pimeloyl-[acyl-carrier protein] methyl ester + NADP+ (R10122, EC 1.3.1.10). Catalysed by enoyl-[acyl-carrier protein] reductase I: BMG03_14280, BMG03_14880.
10. Pimeloyl-[acyl-carrier protein] methyl ester => Pimeloyl-[acyl-carrier protein]. Pimeloyl-[acyl-carrier protein] methyl ester + H2O <=> Pimeloyl-[acyl-carrier protein] + Methanol (R09725, EC 3.1.1.85). Catalysed by pimeloyl-[acyl-carrier protein] methyl ester esterase: BMG03_04370.

Biotin biosynthesis, pimeloyl-ACP/CoA => biotin (module M00123, complete in this genome)
1. Pimeloyl-[acyl-carrier protein] => 8-Amino-7-oxononanoate. Pimeloyl-[acyl-carrier protein] + L-Alanine <=> 8-Amino-7-oxononanoate + Acyl-carrier protein + CO2 (R10124, EC 2.3.1.47). Catalysed by 8-amino-7-oxononanoate synthase: BMG03_04385.
2. New starting compound: Pimeloyl-CoA => 8-Amino-7-oxononanoate. Pimeloyl-CoA + L-Alanine <=> 8-Amino-7-oxononanoate + CoA + CO2 (R03210, EC 2.3.1.47). Catalysed by 8-amino-7-oxononanoate synthase: BMG03_04385.
3. 8-Amino-7-oxononanoate => 7,8-Diaminononanoate. S-Adenosyl-L-methionine + 8-Amino-7-oxononanoate <=> S-Adenosyl-4-methylthio-2-oxobutanoate + 7,8-Diaminononanoate (R03231, EC 2.6.1.62). Catalysed by adenosylmethionine---8-amino-7-oxononanoate aminotransferase: BMG03_04375.
4. 7,8-Diaminononanoate => Dethiobiotin. ATP + 7,8-Diaminononanoate + CO2 <=> ADP + Orthophosphate + Dethiobiotin (R03182, EC 6.3.3.3). Catalysed by dethiobiotin synthetase: BMG03_04380.
5. Dethiobiotin => Biotin. Dethiobiotin + Sulfur donor + 2 S-Adenosyl-L-methionine + 2 e- + 2 H+ <=> Biotin + 2 L-Methionine + 2 5'-Deoxyadenosine (R01078, EC 2.8.1.6). Catalysed by biotin synthase: BMG03_04390.

Further reactions
8-Amino-7-(carboxyamino)nonanoate => Dethiobiotin. 8-Amino-7-(carboxyamino)nonanoate + ATP <=> Dethiobiotin + ADP + Orthophosphate (R12934, EC 6.3.3.3). Catalysed by dethiobiotin synthetase: BMG03_04380.
Biotin => Biotinyl-5'-AMP. ATP + Biotin <=> Diphosphate + Biotinyl-5'-AMP (R01074, EC 6.3.4.15). Catalysed by BirA family transcriptional regulator, biotin operon repressor / biotin---[acetyl-CoA-carboxylase] ligase: BMG03_08330.
Biotinyl-5'-AMP => Holo-[carboxylase]. Biotinyl-5'-AMP + Apo-[carboxylase] <=> AMP + Holo-[carboxylase] (R05145, EC 6.3.4.15). Catalysed by BirA family transcriptional regulator, biotin operon repressor / biotin---[acetyl-CoA-carboxylase] ligase: BMG03_08330.

Modules complete in this genome
Biotin biosynthesis, pimeloyl-ACP/CoA => biotin (M00123)
Pimeloyl-ACP biosynthesis, BioC-BioH pathway, malonyl-ACP => pimeloyl-ACP (M00572)
